Chlorophyll biosynthesis (light-independent) in Microcystis panniformis FACHB-1757

Class: Porphyrin-containing compound metabolism. Proteins placed by automatic annotation (unreviewed entries).

Member: ferredoxin:protochlorophyllide reductase (ATP-dependent) (EC 1.3.7.7). Genes: chlB (VL20_853, A0A0K1RVX2), chlN (VL20_4599, A0A0K1S618), chlL (VL20_4600, A0A0K1S678)
  chlorophyllide a + oxidized 2[4Fe-4S]-[ferredoxin] + 2 ADP + 2 phosphate = protochlorophyllide a + reduced 2[4Fe-4S]-[ferredoxin] + 2 ATP + 2 H2O [RHEA:28202]
Member: magnesium-protoporphyrin IX monomethyl ester (oxidative) cyclase (EC 1.14.13.81). Genes: acsF (VL20_3790, A0A0K1S441), acsF (VL20_5937, A0A0K1S9J5)
  Mg-protoporphyrin IX 13-monomethyl ester + 3 NADPH + 3 O2 + 2 H(+) = 3,8-divinyl protochlorophyllide a + 3 NADP(+) + 5 H2O [RHEA:33235]
